Fatty Acid Degradation in Sulfitobacter brevis DSM 11443
Subsystem of EMBL GEMs Sulfitobacter brevis DSM 11443, a genome-scale metabolic model of Sulfitobacter brevis DSM 11443. It holds 3 reactions and 7 genes.
The model file names no subsystems; reactions are grouped by the subsystem or pathway that their identifiers have in BiGG, VMH, KEGG or MetaCyc, so a group may be only a fragment of its pathway.

1. Acyl-CoA dehydrogenase (butanoyl-CoA) (ACOAD1), EC 1.3.99.2
   Crotonoyl-CoA + H+ + NADH → Butanoyl-CoA + NAD+  (cytosol)
   Genes: WP_093923201.1 or WP_093923562.1 or WP_093923770.1

2. Acyl-CoA dehydrogenase (hexanoyl-CoA) (ACOAD2), EC 1.3.1.44
   H+ + Trans-Hex-2-enoyl-CoA + NADH → Hexanoyl-CoA (n-C6:0CoA) + NAD+  (cytosol)
   Genes: WP_093923770.1 or WP_093925565.1

3. Fatty acid  CoA ligase  tetradecanoate (FACOAL140)
   ATP + CoA + Tetradecanoate (n-C14:0) → AMP + Diphosphate + Tetradecanoyl-CoA (n-C14:0CoA)  (cytosol)
   Genes: WP_093924521.1 or WP_093924749.1 or WP_093924884.1